Organism: Halopelagius longus. Proteins placed by automatic annotation (unreviewed entries).

Sub-pathway: D-glyceraldehyde 3-phosphate and acetaldehyde from 2-deoxy-alpha-D-ribose 1-phosphate
Step 2 of 2: deoxyribose-phosphate aldolase (EC 4.1.2.4). Genes: deoC (DWB78_12735, A0A1H0YIS0)
  2-deoxy-D-ribose 5-phosphate = D-glyceraldehyde 3-phosphate + acetaldehyde [RHEA:12821]

Pathway: 2-deoxy-D-ribose 1-phosphate degradation (carbohydrate degradation) in Halopelagius longus.
